# Solute transport > carrier-mediated transport > MFS superfamily > OCT family > organic cation transporter (OCT)

Organism: Vaccinium macrocarpon
Source: MapMan bin assignment (PLAZA 5.0)

Genes assigned to this bin (9):
- vmacro22762
- vmacro20659
- vmacro22730
- vmacro23139
- vmacro09599
- vmacro20658
- vmacro17834
- vmacro20657
- vmacro23138

Identifier: 24.2.2.3.2
Parent bin: Solute transport > carrier-mediated transport > MFS superfamily > OCT family
